# Glycine, serine and threonine metabolism - Pseudoxanthomonas sp. SE1
KEGG pathway psse00260
Organism: Pseudoxanthomonas sp. SE1 (Prokaryotes > Bacteria > other Gammaproteobacteria > Pseudoxanthomonas)
The steps and any description are KEGG's general ones. This genome's genes are matched to them by orthology.
Only part of this genome's gene assignments is listed here.
Class: Metabolism > Amino acid metabolism

Threonine biosynthesis, aspartate => homoserine => threonine (module M00018, complete in this genome):
Step 1: L-Aspartate => 4-Phospho-L-aspartate. ATP + L-Aspartate <=> ADP + 4-Phospho-L-aspartate (R00480, EC 2.7.2.4). Catalysed by bifunctional aspartokinase / homoserine dehydrogenase 1: thrA (OY559_07775); bifunctional diaminopimelate decarboxylase / aspartate kinase: OY559_04740.
Step 2: 4-Phospho-L-aspartate => L-Aspartate 4-semialdehyde. L-Aspartate 4-semialdehyde + Orthophosphate + NADP+ <=> 4-Phospho-L-aspartate + NADPH + H+ (R02291, EC 1.2.1.11). Catalysed by aspartate-semialdehyde dehydrogenase: OY559_12745.
Step 3: L-Aspartate 4-semialdehyde <=> L-Homoserine. L-Homoserine + NAD+ <=> L-Aspartate 4-semialdehyde + NADH + H+ (R01773, EC 1.1.1.3). Catalysed by homoserine dehydrogenase: OY559_04190; bifunctional aspartokinase / homoserine dehydrogenase 1: thrA. Alternatively: L-Homoserine + NADP+ <=> L-Aspartate 4-semialdehyde + NADPH + H+ (R01775, EC 1.1.1.3). Catalysed by homoserine dehydrogenase: OY559_04190; bifunctional aspartokinase / homoserine dehydrogenase 1: thrA.
Step 4: L-Homoserine => O-Phospho-L-homoserine. ATP + L-Homoserine <=> ADP + O-Phospho-L-homoserine (R01771, EC 2.7.1.39). Catalysed by homoserine kinase: OY559_07780.
Step 5: O-Phospho-L-homoserine => L-Threonine. O-Phospho-L-homoserine + H2O <=> L-Threonine + Orthophosphate (R01466, EC 4.2.3.1). Catalysed by threonine synthase: thrC (OY559_07785).

Glycine cleavage system (module M00621, complete in this genome):
Step 1: Glycine + Lipoylprotein <=> [Protein]-S8-aminomethyldihydrolipoyllysine + CO2 (R03425, EC 1.4.4.2). Catalysed by glycine cleavage system P protein (glycine dehydrogenase): gcvP (OY559_05985).
Step 2: [Protein]-S8-aminomethyldihydrolipoyllysine + Tetrahydrofolate <=> Dihydrolipoylprotein + 5,10-Methylenetetrahydrofolate + Ammonia (R04125, EC 2.1.2.10). Catalysed by glycine cleavage system T protein (aminomethyltransferase): gcvT (OY559_03985).
Step 3: Dihydrolipoylprotein => Lipoylprotein. Dihydrolipoylprotein + NAD+ <=> Lipoylprotein + NADH + H+ (R03815, EC 1.8.1.4). Catalysed by dihydrolipoyl dehydrogenase: lpdA (OY559_08870), lpdA (OY559_18200).
Step 4: From the substrate of step 2: Glycine + Tetrahydrofolate => Ammonia + 5,10-Methylenetetrahydrofolate. Glycine + Tetrahydrofolate + NAD+ <=> 5,10-Methylenetetrahydrofolate + Ammonia + CO2 + NADH + H+ (R01221, EC 1.4.1.27). Catalysed by glycine cleavage system P protein (glycine dehydrogenase): gcvP; dihydrolipoyl dehydrogenase: lpdA; glycine cleavage system T protein (aminomethyltransferase): gcvT; glycine cleavage system H protein: gcvH (OY559_03990).

Cysteine biosynthesis, homocysteine + serine => cysteine (module M00338, complete in this genome):
Step 1: L-Serine + L-Homocysteine => L-Cystathionine. L-Serine + L-Homocysteine <=> L-Cystathionine + H2O (R01290, EC 4.2.1.22). Catalysed by cystathionine beta-synthase: OY559_03465.
Step 2: L-Cystathionine <=> L-Cysteine. L-Cystathionine + H2O <=> L-Cysteine + Ammonia + 2-Oxobutanoate (R01001, EC 4.4.1.1). Catalysed by cystathionine gamma-lyase: OY559_03470.

Serine biosynthesis, glycerate-3P => serine (module M00020, partly present):
Step 1: 3-Phospho-D-glycerate <=> 3-Phosphonooxypyruvate. 3-Phospho-D-glycerate + NAD+ <=> 3-Phosphonooxypyruvate + NADH + H+ (R01513, EC 1.1.1.95). Catalysed by D-3-phosphoglycerate dehydrogenase / 2-oxoglutarate reductase: serA (OY559_08265).
Step 2: 3-Phosphonooxypyruvate <=> O-Phospho-L-serine. O-Phospho-L-serine + 2-Oxoglutarate <=> 3-Phosphonooxypyruvate + L-Glutamate (R04173, EC 2.6.1.52). Catalysed by phosphoserine aminotransferase: serC (OY559_11085).
Step 3: O-Phospho-L-serine => L-Serine. Reaction R00582.

Further reactions:
  Glycine <=> L-Serine. 5,10-Methylenetetrahydrofolate + Glycine + H2O <=> Tetrahydrofolate + L-Serine (R00945, EC 2.1.2.1). Catalysed by glycine hydroxymethyltransferase: OY559_15985.
  L-Serine => Pyruvate. L-Serine <=> Pyruvate + Ammonia (R00220, EC 4.3.1.17, 4.3.1.19). Catalysed by L-serine dehydratase: OY559_04210; threonine dehydratase: OY559_02655, OY559_19315.
  Glycine <=> L-2-Amino-3-oxobutanoic acid. Acetyl-CoA + Glycine <=> CoA + L-2-Amino-3-oxobutanoic acid (R00371, EC 2.3.1.29). Catalysed by glycine C-acetyltransferase: kbl (OY559_14495).
  L-Threonine => 2-Oxobutanoate. L-Threonine <=> 2-Oxobutanoate + Ammonia (R00996, EC 4.3.1.19). Catalysed by threonine dehydratase: OY559_02655, OY559_19315.
  L-Threonine => L-2-Amino-3-oxobutanoic acid. L-Threonine + NAD+ <=> L-2-Amino-3-oxobutanoic acid + NADH + H+ (R01465, EC 1.1.1.103). Catalysed by threonine 3-dehydrogenase: tdh (OY559_14465).
  L-Serine => L-Cysteine. L-Serine + Hydrogen sulfide <=> L-Cysteine + H2O (R00891, EC 4.2.1.22). Catalysed by cystathionine beta-synthase: OY559_03465.
  L-Serine => Phosphatidylserine. CDP-diacylglycerol + L-Serine <=> CMP + Phosphatidylserine (R01800, EC 2.7.8.8). Catalysed by CDP-diacylglycerol---serine O-phosphatidyltransferase: pssA (OY559_03620), OY559_12505.
  L-Serine => L-Tryptophan. L-Serine + Indoleglycerol phosphate <=> L-Tryptophan + D-Glyceraldehyde 3-phosphate + H2O (R02722, EC 4.2.1.20). Catalysed by tryptophan synthase alpha chain: trpA (OY559_12715); tryptophan synthase beta chain: trpB (OY559_12720).
  D-Glycerate <=> Hydroxypyruvate. D-Glycerate + NAD+ <=> Hydroxypyruvate + NADH + H+ (R01388, EC 1.1.1.81). Catalysed by glyoxylate/hydroxypyruvate/2-ketogluconate reductase: OY559_12750.
  D-Glycerate <=> Hydroxypyruvate. D-Glycerate + NADP+ <=> Hydroxypyruvate + NADPH + H+ (R01392, EC 1.1.1.79, 1.1.1.81). Catalysed by glyoxylate/hydroxypyruvate/2-ketogluconate reductase: OY559_12750.
  D-Glycerate => 3-Phospho-D-glycerate. ATP + D-Glycerate <=> ADP + 3-Phospho-D-glycerate (R01514, EC 2.7.1.31). Catalysed by D-glycerate 3-kinase: OY559_04285.
  2-Phospho-D-glycerate <=> 3-Phospho-D-glycerate (R01518, EC 5.4.2.12). Catalysed by 2,3-bisphosphoglycerate-independent phosphoglycerate mutase: gpmI (OY559_00990).

Modules complete in this genome:
  Cysteine biosynthesis, homocysteine + serine => cysteine (M00338)
  Threonine biosynthesis, aspartate => homoserine => threonine (M00018)
  Glycine cleavage system (M00621)
